Selenocompound metabolism - Variibacter gotjawalensis
KEGG pathway vgo00450
Organism: Variibacter gotjawalensis (Prokaryotes > Bacteria > Alphaproteobacteria > Variibacter)
Projected from a reference pathway through KEGG orthologs, so not all of it need apply to this organism.
Class: Metabolism > Metabolism of other amino acids

[Reactions]
  L-Selenocysteine => L-Alanine + Hydrogen selenide. L-Selenocysteine + Reduced acceptor <=> Hydrogen selenide + L-Alanine + Acceptor (R03599, EC 4.4.1.16). Catalysed by cysteine desulfurase / selenocysteine lyase: csd (GJW-30_1_03394).
  Selenate => Adenylyl selenate. ATP + Selenate <=> Diphosphate + Adenylyl selenate (R04929, EC 2.7.7.4). Catalysed by sulfate adenylyltransferase subunit 1: cysN (GJW-30_1_00827); sulfate adenylyltransferase subunit 2: cysD (GJW-30_1_00826).
  Se-Methyl-L-selenocysteine => Methaneselenol. Se-Methyl-L-selenocysteine + H2O <=> Pyruvate + Ammonia + Methaneselenol (R09366, EC 4.4.1.1). Catalysed by cystathionine gamma-lyase: metC_1 (GJW-30_1_02183).
  L-Selenocysteine => L-Selenocystathionine. O-Phosphorylhomoserine + L-Selenocysteine <=> L-Selenocystathionine + Orthophosphate (R04944, EC 2.5.1.48). Catalysed by cystathionine gamma-synthase: metB_1 (GJW-30_1_00516), metB_2 (GJW-30_1_01108).
  L-Selenocystathionine => Selenohomocysteine. L-Selenocystathionine + H2O <=> Selenohomocysteine + Ammonia + Pyruvate (R04941, EC 4.4.1.13). Catalysed by cysteine-S-conjugate beta-lyase: metC_2 (GJW-30_1_02960).
  Selenohomocysteine => L-Selenomethionine. Selenohomocysteine + 5-Methyltetrahydropteroyltri-L-glutamate <=> L-Selenomethionine + Tetrahydropteroyltri-L-glutamate (R09365, EC 2.1.1.13, 2.1.1.14). Catalysed by 5-methyltetrahydrofolate--homocysteine methyltransferase: metH_1 (GJW-30_1_02440), metH_2 (GJW-30_1_02441); 5-methyltetrahydropteroyltriglutamate--homocysteine methyltransferase: xecA1_1 (GJW-30_1_02681), xecA1_2 (GJW-30_1_04181).
  L-Selenomethionine => Methaneselenol. L-Selenomethionine + H2O <=> Methaneselenol + Ammonia + 2-Oxobutanoate (R04770, EC 4.4.1.1). Catalysed by cystathionine gamma-lyase: metC_1.
  L-Selenomethionine => Selenomethionyl-tRNA(Met). ATP + L-Selenomethionine + tRNA(Met) <=> AMP + Diphosphate + Selenomethionyl-tRNA(Met) (R04773, EC 6.1.1.10). Catalysed by methionyl-tRNA synthetase: metG_1 (GJW-30_1_00915), metG_2 (GJW-30_1_03013).
  L-Selenocysteine => L-Selenocystathionine. O-Succinyl-L-homoserine + L-Selenocysteine <=> L-Selenocystathionine + Succinate (R04946, EC 2.5.1.48). Catalysed by cystathionine gamma-synthase: metB_1, metB_2.
  Selenite => Hydrogen selenide. Hydrogen selenide + 3 NADP+ + 3 H2O <=> Selenite + 3 NADPH + 5 H+ (R03596, EC 1.8.1.9). Catalysed by thioredoxin reductase (NADPH): trxB (GJW-30_1_01342), GJW-30_1_02220.
  Methylselenic acid => Methaneselenol. 2 NADPH + 2 H+ + Methylselenic acid <=> 2 NADP+ + 2 H2O + Methaneselenol (R09372, EC 1.8.1.9). Catalysed by thioredoxin reductase (NADPH): trxB, GJW-30_1_02220.
